EMBL GEMs Solimonas flava DSM 18980: Glycerophospholipid metabolism (part 2 of 2)
Organism: Solimonas flava DSM 18980
181 reactions and 27 genes.
The model file names no subsystems; reactions are grouped by the subsystem or pathway that their identifiers have in BiGG, VMH, KEGG or MetaCyc, so a group may be only a fragment of its pathway.

95. Glycerol-3-phosphate acyltransferase (C16:0) (G3PAT160), EC 2.3.1.15
   Glycerol 3-phosphate + Palmitoyl-ACP (n-C16:0ACP) => 1-hexadecanoyl-sn-glycerol 3-phosphate + Acyl carrier protein  (cytosol)
   Genes: WP_028008463.1 or (WP_028006691.1 and WP_028008463.1)

96. Glycerol-3-phosphate acyltransferase (C16:1) (G3PAT161), EC 2.3.1.15
   Glycerol 3-phosphate + Cis-hexadec-9-enoyl-[acyl-carrier protein] (n-C16:1) => 1-hexadec-9-enoyl-sn-glycerol 3-phosphate + Acyl carrier protein  (cytosol)
   Genes: WP_028008463.1 or (WP_028006691.1 and WP_028008463.1)

97. Glycerol-3-phosphate acyltransferase (C18:0) (G3PAT180), EC 2.3.1.15
   Glycerol 3-phosphate + Octadecanoyl-ACP (n-C18:0ACP) => 1-octadecanoyl-sn-glycerol 3-phosphate + Acyl carrier protein  (cytosol)
   Genes: WP_028008463.1 or (WP_028006691.1 and WP_028008463.1)

98. Glycerol-3-phosphate acyltransferase (C18:1) (G3PAT181), EC 2.3.1.15
   Glycerol 3-phosphate + Cis-octadec-11-enoyl-[acyl-carrier protein] (n-C18:1) => 1-octadec-11-enoyl-sn-glycerol 3-phosphate + Acyl carrier protein  (cytosol)
   Genes: WP_028008463.1 or (WP_028006691.1 and WP_028008463.1)

99. Glycerol-3-phosphate dehydrogenase (NAD) (G3PD1), EC 1.1.1.94
   Glycerol 3-phosphate + NAD+ <=> Dihydroxyacetone phosphate + H+ + NADH  (cytosol)
   Genes: WP_028006567.1 or WP_028009348.1

100. Glycerol-3-phosphate dehydrogenase (NADP) (G3PD2_1), EC 1.1.1.94
   Dihydroxyacetone phosphate + H+ + NADPH => Glycerol 3-phosphate + NADP+  (cytosol)
   Genes: WP_028008395.1

101. Glycerol 3 phosphate dehydrogenase  menaquinone 7 (G3PD4)
   Glycerol 3-phosphate + Menaquinone 7 => Dihydroxyacetone phosphate + Menaquinol 7  (cytosol)
   Genes: WP_028007627.1

102. Glycerophosphodiester phosphodiesterase (Glycerophosphoglycerol) (GPDDA4), EC 3.1.4.46
   Glycerophosphoglycerol + H2O => Glycerol + Glycerol 3-phosphate + H+  (cytosol)
   Genes: WP_028008479.1 or WP_084616004.1

103. Phosphatidylglycerol phosphate phosphatase (periplasm, n-C14:0) (PGPP120pp), EC 3.1.3.27
   H2O + Phosphatidylglycerophosphate (didodecanoyl, n-C12:0) => Phosphatidylglycerol (didodecanoyl, n-C12:0) + Phosphate  (periplasm)
   Genes: WP_043112409.1

104. Cardiolipin synthase (periplasmic, n-C12:0) (CLPNS120pp)
   2 Phosphatidylglycerol (didodecanoyl, n-C12:0) <=> Cardiolipin (tetradodecanoyl, n-C12:0) + Glycerol  (periplasm)
   Genes: WP_028008515.1 or WP_084615873.1

105. Cardiolipin hydrolase (periplasm, n-C12:0) (CLPNH120pp)
   Cardiolipin (tetradodecanoyl, n-C12:0) + H2O => H+ + 1,2-didodecanoyl-sn-glycerol 3-phosphate + Phosphatidylglycerol (didodecanoyl, n-C12:0)  (periplasm)

106. Phospholipase A2 (phosphatidate, n-C12:0) (periplasm) (PLIPA2A120pp), EC 3.1.1.4
   H2O + 1,2-didodecanoyl-sn-glycerol 3-phosphate => 1-dodecanoyl-sn-glycerol 3-phosphate + Dodecanoate (n-C12:0) + H+  (periplasm)
   Genes: WP_051278414.1

107. Lysophospholipase L1 (2-acylglycerophosphotidate, n-C12:0) (periplasm) (LPLIPAL1A120pp), EC 3.1.1.5
   1-dodecanoyl-sn-glycerol 3-phosphate + H2O => Dodecanoate (n-C12:0) + Glycerol 3-phosphate + H+  (periplasm)
   Genes: WP_084615757.1

108. Phospholipase A1 (phosphatidylglycerol, n-C12:0) (periplasm) (PLIPA1G120pp)
   H2O + Phosphatidylglycerol (didodecanoyl, n-C12:0) => 2-Acyl-sn-glycero-3-phosphoglycerol (n-C12:0) + Dodecanoate (n-C12:0) + H+  (periplasm)
   Genes: WP_051278414.1

109. Phospholipase A2 (phosphatidylglycerol, n-C12:0) (periplasm) (PLIPA2G120pp)
   H2O + Phosphatidylglycerol (didodecanoyl, n-C12:0) => 1-Acyl-sn-glycero-3-phosphoglycerol (n-C12:0) + Dodecanoate (n-C12:0) + H+  (periplasm)
   Genes: WP_051278414.1

110. Lysophospholipase L1 (2-acylglycerophosphoglycerol, n-C12:0) (periplasm) (LPLIPAL1G120pp)
   1-Acyl-sn-glycero-3-phosphoglycerol (n-C12:0) + H2O => Dodecanoate (n-C12:0) + Glycerophosphoglycerol + H+  (periplasm)
   Genes: WP_084615757.1

111. Cardiolipin synthase (periplasmic, n-C14:0) (CLPNS140pp)
   2 Phosphatidylglycerol (ditetradecanoyl, n-C14:0) <=> Cardiolipin (tetratetradecanoyl, n-C14:0) + Glycerol  (periplasm)
   Genes: WP_028008515.1 or WP_084615873.1

112. Cardiolipin hydrolase (periplasm, n-C14:0) (CLPNH140pp)
   Cardiolipin (tetratetradecanoyl, n-C14:0) + H2O => H+ + 1,2-ditetradecanoyl-sn-glycerol 3-phosphate + Phosphatidylglycerol (ditetradecanoyl, n-C14:0)  (periplasm)

113. Phospholipase A2 (phosphatidate, n-C14:0) (periplasm) (PLIPA2A140pp), EC 3.1.1.4
   H2O + 1,2-ditetradecanoyl-sn-glycerol 3-phosphate => 1-tetradecanoyl-sn-glycerol 3-phosphate + H+ + Tetradecanoate (n-C14:0)  (periplasm)
   Genes: WP_051278414.1

114. Lysophospholipase L1 (2-acylglycerophosphotidate, n-C14:0) (periplasm) (LPLIPAL1A140pp), EC 3.1.1.5
   1-tetradecanoyl-sn-glycerol 3-phosphate + H2O => Glycerol 3-phosphate + H+ + Tetradecanoate (n-C14:0)  (periplasm)
   Genes: WP_084615757.1

115. Phospholipase A1 (phosphatidylglycerol, n-C14:0) (periplasm) (PLIPA1G140pp)
   H2O + Phosphatidylglycerol (ditetradecanoyl, n-C14:0) => 2-Acyl-sn-glycero-3-phosphoglycerol (n-C14:0) + H+ + Tetradecanoate (n-C14:0)  (periplasm)
   Genes: WP_051278414.1

116. Phospholipase A2 (phosphatidylglycerol, n-C14:0) (periplasm) (PLIPA2G140pp)
   H2O + Phosphatidylglycerol (ditetradecanoyl, n-C14:0) => 1-Acyl-sn-glycero-3-phosphoglycerol (n-C14:0) + H+ + Tetradecanoate (n-C14:0)  (periplasm)
   Genes: WP_051278414.1

117. Lysophospholipase L1 (2-acylglycerophosphoglycerol, n-C14:0) (periplasm) (LPLIPAL1G140pp)
   1-Acyl-sn-glycero-3-phosphoglycerol (n-C14:0) + H2O => Glycerophosphoglycerol + H+ + Tetradecanoate (n-C14:0)  (periplasm)
   Genes: WP_084615757.1

118. Cardiolipin synthase (periplasmic, n-C14:1) (CLPNS141pp)
   2 Phosphatidylglycerol (ditetradec-7-enoyl, n-C14:1) <=> Cardiolipin (tetratetradec-7-enoyl, n-C14:1) + Glycerol  (periplasm)
   Genes: WP_028008515.1 or WP_084615873.1

119. Cardiolipin hydrolase (periplasm, n-C14:1) (CLPNH141pp)
   Cardiolipin (tetratetradec-7-enoyl, n-C14:1) + H2O => H+ + 1,2-ditetradec-7-enoyl-sn-glycerol 3-phosphate + Phosphatidylglycerol (ditetradec-7-enoyl, n-C14:1)  (periplasm)

120. Phospholipase A2 (phosphatidate, n-C14:1) (periplasm) (PLIPA2A141pp), EC 3.1.1.4
   H2O + 1,2-ditetradec-7-enoyl-sn-glycerol 3-phosphate => 1-tetradec-7-enoyl-sn-glycerol 3-phosphate + H+ + Tetradecenoate (n-C14:1)  (periplasm)
   Genes: WP_051278414.1

121. Lysophospholipase L1 (2-acylglycerophosphotidate, n-C14:1) (periplasm) (LPLIPAL1A141pp), EC 3.1.1.5
   1-tetradec-7-enoyl-sn-glycerol 3-phosphate + H2O => Glycerol 3-phosphate + H+ + Tetradecenoate (n-C14:1)  (periplasm)
   Genes: WP_084615757.1

122. Phospholipase A1 (phosphatidylglycerol, n-C14:1) (periplasm) (PLIPA1G141pp)
   H2O + Phosphatidylglycerol (ditetradec-7-enoyl, n-C14:1) => 2-Acyl-sn-glycero-3-phosphoglycerol (n-C14:1) + H+ + Tetradecenoate (n-C14:1)  (periplasm)
   Genes: WP_051278414.1

123. Phospholipase A2 (phosphatidylglycerol, n-C14:1) (periplasm) (PLIPA2G141pp)
   H2O + Phosphatidylglycerol (ditetradec-7-enoyl, n-C14:1) => 1-Acyl-sn-glycero-3-phosphoglycerol (n-C14:1) + H+ + Tetradecenoate (n-C14:1)  (periplasm)
   Genes: WP_051278414.1

124. Lysophospholipase L1 (2-acylglycerophosphoglycerol, n-C14:1) (periplasm) (LPLIPAL1G141pp)
   1-Acyl-sn-glycero-3-phosphoglycerol (n-C14:1) + H2O => Glycerophosphoglycerol + H+ + Tetradecenoate (n-C14:1)  (periplasm)
   Genes: WP_084615757.1

125. Cardiolipin synthase (periplasmic, n-C16:0) (CLPNS160pp)
   2 Phosphatidylglycerol (dihexadecanoyl, n-C16:0) <=> Cardiolipin (tetrahexadecanoyl, n-C16:0) + Glycerol  (periplasm)
   Genes: WP_028008515.1 or WP_084615873.1

126. Cardiolipin hydrolase (periplasm, n-C16:0) (CLPNH160pp)
   Cardiolipin (tetrahexadecanoyl, n-C16:0) + H2O => H+ + 1,2-dihexadecanoyl-sn-glycerol 3-phosphate + Phosphatidylglycerol (dihexadecanoyl, n-C16:0)  (periplasm)

127. Phospholipase A2 (phosphatidate, n-C16:0) (periplasm) (PLIPA2A160pp), EC 3.1.1.4
   H2O + 1,2-dihexadecanoyl-sn-glycerol 3-phosphate => 1-hexadecanoyl-sn-glycerol 3-phosphate + H+ + Hexadecanoate (n-C16:0)  (periplasm)
   Genes: WP_051278414.1

128. Lysophospholipase L1 (2-acylglycerophosphotidate, n-C16:0) (periplasm) (LPLIPAL1A160pp), EC 3.1.1.5
   1-hexadecanoyl-sn-glycerol 3-phosphate + H2O => Glycerol 3-phosphate + H+ + Hexadecanoate (n-C16:0)  (periplasm)
   Genes: WP_084615757.1

129. Phospholipase A1 (phosphatidylglycerol, n-C16:0) (periplasm) (PLIPA1G160pp)
   H2O + Phosphatidylglycerol (dihexadecanoyl, n-C16:0) => 2-Acyl-sn-glycero-3-phosphoglycerol (n-C16:0) + H+ + Hexadecanoate (n-C16:0)  (periplasm)
   Genes: WP_051278414.1

130. Phospholipase A2 (phosphatidylglycerol, n-C16:0) (periplasm) (PLIPA2G160pp)
   H2O + Phosphatidylglycerol (dihexadecanoyl, n-C16:0) => 1-Acyl-sn-glycero-3-phosphoglycerol (n-C16:0) + H+ + Hexadecanoate (n-C16:0)  (periplasm)
   Genes: WP_051278414.1

131. Lysophospholipase L1 (2-acylglycerophosphoglycerol, n-C16:0) (periplasm) (LPLIPAL1G160pp)
   1-Acyl-sn-glycero-3-phosphoglycerol (n-C16:0) + H2O => Glycerophosphoglycerol + H+ + Hexadecanoate (n-C16:0)  (periplasm)
   Genes: WP_084615757.1

132. Cardiolipin synthase (periplasmic, n-C16:1) (CLPNS161pp)
   2 Phosphatidylglycerol (dihexadec-9-enoyl, n-C16:1) <=> Cardiolipin (tetrahexadec-9-enoyl, n-C16:1) + Glycerol  (periplasm)
   Genes: WP_028008515.1 or WP_084615873.1

133. Cardiolipin hydrolase (periplasm, n-C16:1) (CLPNH161pp)
   Cardiolipin (tetrahexadec-9-enoyl, n-C16:1) + H2O => H+ + 1,2-dihexadec-9-enoyl-sn-glycerol 3-phosphate + Phosphatidylglycerol (dihexadec-9-enoyl, n-C16:1)  (periplasm)

134. Phosphatidate phosphatase (periplasmic, n-C16:1) (PAPA161pp)
   H2O + 1,2-dihexadec-9-enoyl-sn-glycerol 3-phosphate => 1,2-Diacyl-sn-glycerol (dihexadec-9-enoyl, n-C16:1) + Phosphate  (periplasm)

135. Phospholipase A2 (phosphatidate, n-C16:1) (periplasm) (PLIPA2A161pp)
   H2O + 1,2-dihexadec-9-enoyl-sn-glycerol 3-phosphate => 1-hexadec-9-enoyl-sn-glycerol 3-phosphate + H+ + Hexadecenoate (n-C16:1)  (periplasm)
   Genes: WP_051278414.1

136. Lysophospholipase L1 (2-acylglycerophosphotidate, n-C16:1) (periplasm) (LPLIPAL1A161pp)
   1-hexadec-9-enoyl-sn-glycerol 3-phosphate + H2O => Glycerol 3-phosphate + H+ + Hexadecenoate (n-C16:1)  (periplasm)
   Genes: WP_084615757.1

137. Phospholipase A1 (phosphatidylglycerol, n-C16:1) (periplasm) (PLIPA1G161pp)
   H2O + Phosphatidylglycerol (dihexadec-9-enoyl, n-C16:1) => 2-Acyl-sn-glycero-3-phosphoglycerol (n-C16:1) + H+ + Hexadecenoate (n-C16:1)  (periplasm)
   Genes: WP_051278414.1

138. Phospholipase A2 (phosphatidylglycerol, n-C16:1) (periplasm) (PLIPA2G161pp)
   H2O + Phosphatidylglycerol (dihexadec-9-enoyl, n-C16:1) => 1-Acyl-sn-glycero-3-phosphoglycerol (n-C16:1) + H+ + Hexadecenoate (n-C16:1)  (periplasm)
   Genes: WP_051278414.1

139. Lysophospholipase L1 (2-acylglycerophosphoglycerol, n-C16:1) (periplasm) (LPLIPAL1G161pp)
   1-Acyl-sn-glycero-3-phosphoglycerol (n-C16:1) + H2O => Glycerophosphoglycerol + H+ + Hexadecenoate (n-C16:1)  (periplasm)
   Genes: WP_084615757.1

140. Cardiolipin synthase (periplasmic, n-C18:0) (CLPNS180pp)
   2 Phosphatidylglycerol (dioctadecanoyl, n-C18:0) <=> Cardiolipin (tetraoctadecanoyl, n-C18:0) + Glycerol  (periplasm)
   Genes: WP_028008515.1 or WP_084615873.1

141. Cardiolipin hydrolase (periplasm, n-C18:0) (CLPNH180pp)
   Cardiolipin (tetraoctadecanoyl, n-C18:0) + H2O => H+ + 1,2-dioctadecanoyl-sn-glycerol 3-phosphate + Phosphatidylglycerol (dioctadecanoyl, n-C18:0)  (periplasm)

142. Phospholipase A2 (phosphatidate, n-C18:0) (periplasm) (PLIPA2A180pp), EC 3.1.1.4
   H2O + 1,2-dioctadecanoyl-sn-glycerol 3-phosphate => 1-octadecanoyl-sn-glycerol 3-phosphate + H+ + Octadecanoate (n-C18:0)  (periplasm)
   Genes: WP_051278414.1

143. Lysophospholipase L1 (2-acylglycerophosphotidate, n-C18:0) (periplasm) (LPLIPAL1A180pp), EC 3.1.1.5
   1-octadecanoyl-sn-glycerol 3-phosphate + H2O => Glycerol 3-phosphate + H+ + Octadecanoate (n-C18:0)  (periplasm)
   Genes: WP_084615757.1

144. Phospholipase A1 (phosphatidylglycerol, n-C18:0) (periplasm) (PLIPA1G180pp)
   H2O + Phosphatidylglycerol (dioctadecanoyl, n-C18:0) => 2-Acyl-sn-glycero-3-phosphoglycerol (n-C18:0) + H+ + Octadecanoate (n-C18:0)  (periplasm)
   Genes: WP_051278414.1

145. Phospholipase A2 (phosphatidylglycerol, n-C18:0) (periplasm) (PLIPA2G180pp)
   H2O + Phosphatidylglycerol (dioctadecanoyl, n-C18:0) => 1-Acyl-sn-glycero-3-phosphoglycerol (n-C18:0) + H+ + Octadecanoate (n-C18:0)  (periplasm)
   Genes: WP_051278414.1

146. Lysophospholipase L1 (2-acylglycerophosphoglycerol, n-C18:0) (periplasm) (LPLIPAL1G180pp)
   1-Acyl-sn-glycero-3-phosphoglycerol (n-C18:0) + H2O => Glycerophosphoglycerol + H+ + Octadecanoate (n-C18:0)  (periplasm)
   Genes: WP_084615757.1

147. Cardiolipin synthase (periplasmic, n-C18:1) (CLPNS181pp)
   2 Phosphatidylglycerol (dioctadec-11-enoyl, n-C18:1) <=> Cardiolipin (tetraoctadec-11-enoyl, n-C18:1) + Glycerol  (periplasm)
   Genes: WP_028008515.1 or WP_084615873.1

148. Cardiolipin hydrolase (periplasm, n-C18:1) (CLPNH181pp)
   Cardiolipin (tetraoctadec-11-enoyl, n-C18:1) + H2O => H+ + 1,2-dioctadec-11-enoyl-sn-glycerol 3-phosphate + Phosphatidylglycerol (dioctadec-11-enoyl, n-C18:1)  (periplasm)

149. Phosphatidate phosphatase (periplasmic, n-C18:1) (PAPA181pp)
   H2O + 1,2-dioctadec-11-enoyl-sn-glycerol 3-phosphate => 1,2-Diacyl-sn-glycerol (dioctadec-11-enoyl, n-C18:1) + Phosphate  (periplasm)

150. Phospholipase A2 (phosphatidate, n-C18:1) (periplasm) (PLIPA2A181pp)
   H2O + 1,2-dioctadec-11-enoyl-sn-glycerol 3-phosphate => 1-octadec-11-enoyl-sn-glycerol 3-phosphate + H+ + Octadecenoate (n-C18:1)  (periplasm)
   Genes: WP_051278414.1

151. Lysophospholipase L1 (2-acylglycerophosphotidate, n-C18:1) (periplasm) (LPLIPAL1A181pp)
   1-octadec-11-enoyl-sn-glycerol 3-phosphate + H2O => Glycerol 3-phosphate + H+ + Octadecenoate (n-C18:1)  (periplasm)
   Genes: WP_084615757.1

152. Phospholipase A1 (phosphatidylglycerol, n-C18:1) (periplasm) (PLIPA1G181pp)
   H2O + Phosphatidylglycerol (dioctadec-11-enoyl, n-C18:1) => 2-Acyl-sn-glycero-3-phosphoglycerol (n-C18:1) + H+ + Octadecenoate (n-C18:1)  (periplasm)
   Genes: WP_051278414.1

153. Phospholipase A2 (phosphatidylglycerol, n-C18:1) (periplasm) (PLIPA2G181pp)
   H2O + Phosphatidylglycerol (dioctadec-11-enoyl, n-C18:1) => 1-Acyl-sn-glycero-3-phosphoglycerol (n-C18:1) + H+ + Octadecenoate (n-C18:1)  (periplasm)
   Genes: WP_051278414.1

154. Lysophospholipase L1 (2-acylglycerophosphoglycerol, n-C18:1) (periplasm) (LPLIPAL1G181pp)
   1-Acyl-sn-glycero-3-phosphoglycerol (n-C18:1) + H2O => Glycerophosphoglycerol + H+ + Octadecenoate (n-C18:1)  (periplasm)
   Genes: WP_084615757.1

155. Phosphatidylglycerol phosphate phosphatase (periplasm, n-C14:0) (PGPP140pp)
   H2O + Phosphatidylglycerophosphate (ditetradecanoyl, n-C14:0) => Phosphatidylglycerol (ditetradecanoyl, n-C14:0) + Phosphate  (periplasm)
   Genes: WP_043112409.1

156. Phosphatidylglycerol phosphate phosphatase (periplasm, n-C14:1) (PGPP141pp)
   H2O + Phosphatidylglycerophosphate (ditetradec-7-enoyl, n-C14:1) => Phosphatidylglycerol (ditetradec-7-enoyl, n-C14:1) + Phosphate  (periplasm)
   Genes: WP_043112409.1

157. Phosphatidylglycerol phosphate phosphatase (periplasm, n-C16:0) (PGPP160pp), EC 3.1.3.27
   H2O + Phosphatidylglycerophosphate (dihexadecanoyl, n-C16:0) => Phosphatidylglycerol (dihexadecanoyl, n-C16:0) + Phosphate  (periplasm)
   Genes: WP_043112409.1

158. Phosphatidylglycerol phosphate phosphatase (periplasm, n-C16:1) (PGPP161pp), EC 3.1.3.27
   H2O + Phosphatidylglycerophosphate (dihexadec-9-enoyl, n-C16:1) => Phosphatidylglycerol (dihexadec-9-enoyl, n-C16:1) + Phosphate  (periplasm)
   Genes: WP_043112409.1

159. Phosphatidylglycerol phosphate phosphatase (periplasm, n-C18:0) (PGPP180pp), EC 3.1.3.27
   H2O + Phosphatidylglycerophosphate (dioctadecanoyl, n-C18:0) => Phosphatidylglycerol (dioctadecanoyl, n-C18:0) + Phosphate  (periplasm)
   Genes: WP_043112409.1

160. Phosphatidylglycerol phosphate phosphatase (periplasm, n-C18:1) (PGPP181pp), EC 3.1.3.27
   H2O + Phosphatidylglycerophosphate (dioctadec-11-enoyl, n-C18:1) => Phosphatidylglycerol (dioctadec-11-enoyl, n-C18:1) + Phosphate  (periplasm)
   Genes: WP_043112409.1

161. Phospholipase A1 (phosphatidylethanolamine, n-C12:0) (periplasm) (PLIPA1E120pp)
   H2O + Phosphatidylethanolamine (didodecanoyl, n-C12:0) => 2-Acyl-sn-glycero-3-phosphoethanolamine (n-C12:0) + Dodecanoate (n-C12:0) + H+  (periplasm)
   Genes: WP_051278414.1

162. Phospholipase A1 (phosphatidylethanolamine, n-C14:0) (periplasm) (PLIPA1E140pp)
   H2O + Phosphatidylethanolamine (ditetradecanoyl, n-C14:0) => 2-Acyl-sn-glycero-3-phosphoethanolamine (n-C14:0) + H+ + Tetradecanoate (n-C14:0)  (periplasm)
   Genes: WP_051278414.1

163. Phospholipase A1 (phosphatidylethanolamine, n-C14:1) (periplasm) (PLIPA1E141pp)
   H2O + Phosphatidylethanolamine (ditetradec-7-enoyl, n-C14:1) => 2-Acyl-sn-glycero-3-phosphoethanolamine (n-C14:1) + H+ + Tetradecenoate (n-C14:1)  (periplasm)
   Genes: WP_051278414.1

164. Phospholipase A1 (phosphatidylethanolamine, n-C16:0) (periplasm) (PLIPA1E160pp), EC 3.1.1.32
   H2O + Phosphatidylethanolamine (dihexadecanoyl, n-C16:0) => 2-Acyl-sn-glycero-3-phosphoethanolamine (n-C16:0) + H+ + Hexadecanoate (n-C16:0)  (periplasm)
   Genes: WP_051278414.1

165. Phospholipase A1 (phosphatidylethanolamine, n-C16:1) (periplasm) (PLIPA1E161pp)
   H2O + Phosphatidylethanolamine (dihexadec-9enoyl, n-C16:1) => 2-Acyl-sn-glycero-3-phosphoethanolamine (n-C16:1) + H+ + Hexadecenoate (n-C16:1)  (periplasm)
   Genes: WP_051278414.1

166. Phospholipase A1 (phosphatidylethanolamine, n-C18:0) (periplasm) (PLIPA1E180pp), EC 3.1.1.32
   H2O + Phosphatidylethanolamine (dioctadecanoyl, n-C18:0) => 2-Acyl-sn-glycero-3-phosphoethanolamine (n-C18:0) + H+ + Octadecanoate (n-C18:0)  (periplasm)
   Genes: WP_051278414.1

167. Phospholipase A1 (phosphatidylethanolamine, n-C18:1) (periplasm) (PLIPA1E181pp)
   H2O + Phosphatidylethanolamine (dioctadec-11-enoyl, n-C18:1) => 2-Acyl-sn-glycero-3-phosphoethanolamine (n-C18:1) + H+ + Octadecenoate (n-C18:1)  (periplasm)
   Genes: WP_051278414.1

168. Phospholipase A2 (phosphatidylethanolamine, n-C12:0) (periplasm) (PLIPA2E120pp)
   H2O + Phosphatidylethanolamine (didodecanoyl, n-C12:0) => 1-Acyl-sn-glycero-3-phosphoethanolamine (n-C12:0) + Dodecanoate (n-C12:0) + H+  (periplasm)
   Genes: WP_051278414.1

169. Lysophospholipase L1 (2-acylglycerophosphoethanolamine, n-C12:0) (periplasm) (LPLIPAL1E120pp)
   1-Acyl-sn-glycero-3-phosphoethanolamine (n-C12:0) + H2O => Dodecanoate (n-C12:0) + Sn-Glycero-3-phosphoethanolamine + H+  (periplasm)
   Genes: WP_084615757.1

170. Phospholipase A2 (phosphatidylethanolamine, n-C14:0) (periplasm) (PLIPA2E140pp)
   H2O + Phosphatidylethanolamine (ditetradecanoyl, n-C14:0) => 1-Acyl-sn-glycero-3-phosphoethanolamine (n-C14:0) + H+ + Tetradecanoate (n-C14:0)  (periplasm)
   Genes: WP_051278414.1

171. Lysophospholipase L1 (2-acylglycerophosphoethanolamine, n-C14:0) (periplasm) (LPLIPAL1E140pp)
   1-Acyl-sn-glycero-3-phosphoethanolamine (n-C14:0) + H2O => Sn-Glycero-3-phosphoethanolamine + H+ + Tetradecanoate (n-C14:0)  (periplasm)
   Genes: WP_084615757.1

172. Phospholipase A2 (phosphatidylethanolamine, n-C14:1) (periplasm) (PLIPA2E141pp)
   H2O + Phosphatidylethanolamine (ditetradec-7-enoyl, n-C14:1) => 1-Acyl-sn-glycero-3-phosphoethanolamine (n-C14:1) + H+ + Tetradecenoate (n-C14:1)  (periplasm)
   Genes: WP_051278414.1

173. Lysophospholipase L1 (2-acylglycerophosphoethanolamine, n-C14:1) (periplasm) (LPLIPAL1E141pp)
   1-Acyl-sn-glycero-3-phosphoethanolamine (n-C14:1) + H2O => Sn-Glycero-3-phosphoethanolamine + H+ + Tetradecenoate (n-C14:1)  (periplasm)
   Genes: WP_084615757.1

174. Phospholipase A2 (phosphatidylethanolamine, n-C16:0) (periplasm) (PLIPA2E160pp)
   H2O + Phosphatidylethanolamine (dihexadecanoyl, n-C16:0) => 1-Acyl-sn-glycero-3-phosphoethanolamine (n-C16:0) + H+ + Hexadecanoate (n-C16:0)  (periplasm)
   Genes: WP_051278414.1

175. Lysophospholipase L1 (2-acylglycerophosphoethanolamine, n-C16:0) (periplasm) (LPLIPAL1E160pp)
   1-Acyl-sn-glycero-3-phosphoethanolamine (n-C16:0) + H2O => Sn-Glycero-3-phosphoethanolamine + H+ + Hexadecanoate (n-C16:0)  (periplasm)
   Genes: WP_084615757.1

176. Phospholipase A2 (phosphatidylethanolamine, n-C16:1) (periplasm) (PLIPA2E161pp)
   H2O + Phosphatidylethanolamine (dihexadec-9enoyl, n-C16:1) => 1-Acyl-sn-glycero-3-phosphoethanolamine (n-C16:1) + H+ + Hexadecenoate (n-C16:1)  (periplasm)
   Genes: WP_051278414.1

177. Lysophospholipase L1 (2-acylglycerophosphoethanolamine, n-C16:1) (periplasm) (LPLIPAL1E161pp)
   1-Acyl-sn-glycero-3-phosphoethanolamine (n-C16:1) + H2O => Sn-Glycero-3-phosphoethanolamine + H+ + Hexadecenoate (n-C16:1)  (periplasm)
   Genes: WP_084615757.1

178. Phospholipase A2 (phosphatidylethanolamine, n-C18:0) (periplasm) (PLIPA2E180pp)
   H2O + Phosphatidylethanolamine (dioctadecanoyl, n-C18:0) => 1-Acyl-sn-glycero-3-phosphoethanolamine (n-C18:0) + H+ + Octadecanoate (n-C18:0)  (periplasm)
   Genes: WP_051278414.1

179. Lysophospholipase L1 (2-acylglycerophosphoethanolamine, n-C18:0) (periplasm) (LPLIPAL1E180pp)
   1-Acyl-sn-glycero-3-phosphoethanolamine (n-C18:0) + H2O => Sn-Glycero-3-phosphoethanolamine + H+ + Octadecanoate (n-C18:0)  (periplasm)
   Genes: WP_084615757.1

180. Phospholipase A2 (phosphatidylethanolamine, n-C18:1) (periplasm) (PLIPA2E181pp)
   H2O + Phosphatidylethanolamine (dioctadec-11-enoyl, n-C18:1) => 1-Acyl-sn-glycero-3-phosphoethanolamine (n-C18:1) + H+ + Octadecenoate (n-C18:1)  (periplasm)
   Genes: WP_051278414.1

181. Lysophospholipase L1 (2-acylglycerophosphoethanolamine, n-C18:1) (periplasm) (LPLIPAL1E181pp)
   1-Acyl-sn-glycero-3-phosphoethanolamine (n-C18:1) + H2O => Sn-Glycero-3-phosphoethanolamine + H+ + Octadecenoate (n-C18:1)  (periplasm)
   Genes: WP_084615757.1